Degradation of flavonoids - Kushneria marisflavi
KEGG pathway kma00946
Organism: Kushneria marisflavi (Prokaryotes > Bacteria > other Gammaproteobacteria > Kushneria)
The steps and any description are KEGG's general ones. This genome's genes are matched to them by orthology.
Class: Metabolism > Biosynthesis of other secondary metabolites

Flavonoids are polyphenolic compounds with the C6-C3-C6 skeleton structure. Natural flavonoids, including their O-glycoside and C-glycoside forms, are synthesized as plant secondary metabolites and thus ubiquitously found in foods of plant origin. Because of the potential health benefits of dietary flavonoids, there has been much interest in characterizing the involvement of gut microbiome and identifying key metabolites and their interactions. For example, equol metabolized from soy products is known to have estrogenic activity.

## Reactions
- Daidzin => Daidzein. Daidzin + H2O <=> Daidzein + beta-D-Glucose (R13051, EC 3.2.1.21). Catalysed by beta-glucosidase: B9H00_10530, B9H00_07885, B9H00_07025.
- Genistin => Genistein. Genistin + H2O <=> Genistein + beta-D-Glucose (R13052, EC 3.2.1.21). Catalysed by beta-glucosidase: B9H00_10530, B9H00_07885, B9H00_07025.
- Isoquercitrin => Quercetin. Isoquercitrin + H2O <=> Quercetin + beta-D-Glucose (R13065, EC 3.2.1.21). Catalysed by beta-glucosidase: B9H00_10530, B9H00_07885, B9H00_07025.
- Naringenin 7-O-beta-D-glucoside => Naringenin. Naringenin 7-O-beta-D-glucoside + H2O <=> Naringenin + beta-D-Glucose (R13081, EC 3.2.1.21). Catalysed by beta-glucosidase: B9H00_10530, B9H00_07885, B9H00_07025.
